# Taurine and hypotaurine metabolism - Nocardia vulneris
KEGG pathway nvu00430
Organism: Nocardia vulneris (Prokaryotes > Bacteria > Actinomycetota > Nocardia)
The steps and any description are KEGG's general ones. This genome's genes are matched to them by orthology.
Only part of this genome's gene assignments is listed here.
Class: Metabolism > Metabolism of other amino acids

Reactions
  Acetyl-CoA <=> Acetyl phosphate. Acetyl-CoA + Orthophosphate <=> CoA + Acetyl phosphate (R00230, EC 2.3.1.8). Catalysed by phosphate acetyltransferase: pta (V7968_05240).
  L-Cysteate => Taurine. L-Cysteate <=> Taurine + CO2 (R01682, EC 4.1.1.15). Catalysed by glutamate decarboxylase: V7968_10550.
  Taurine => 5-L-Glutamyl-taurine. (5-L-Glutamyl)-peptide + Taurine <=> Peptide + 5-L-Glutamyl-taurine (R01687, EC 2.3.2.2). Catalysed by gamma-glutamyltranspeptidase / glutathione hydrolase: V7968_35875.
  Taurine + Pyruvate <=> Sulfoacetaldehyde + L-Alanine (R05652, EC 2.6.1.77). Catalysed by taurine-pyruvate aminotransferase: V7968_33805.
  L-Alanine <=> Pyruvate. L-Alanine + NAD+ + H2O <=> Pyruvate + Ammonia + NADH + H+ (R00396, EC 1.4.1.1). Catalysed by alanine dehydrogenase: ald (V7968_18720), ald (V7968_24255).
  3-Sulfino-L-alanine => Hypotaurine. 3-Sulfino-L-alanine <=> Hypotaurine + CO2 (R02466, EC 4.1.1.15). Catalysed by glutamate decarboxylase: V7968_10550.

Modules complete in this genome
  Phosphate acetyltransferase-acetate kinase pathway, acetyl-CoA => acetate (M00579)
